1-deoxy-D-xylulose 5-phosphate biosynthesis in Candidatus Termititenax aidoneus

Class: Metabolic intermediate biosynthesis. Proteins placed by automatic annotation (unreviewed entries).

Sub-pathway: 1-deoxy-D-xylulose 5-phosphate from D-glyceraldehyde 3-phosphate and pyruvate
Step 1 of 1: 1-deoxy-D-xylulose-5-phosphate synthase (EC 2.2.1.7). Genes: dxs (NO1_0924, A0A388TB49)
  D-glyceraldehyde 3-phosphate + pyruvate + H(+) = 1-deoxy-D-xylulose 5-phosphate + CO2 [RHEA:12605]
